# Ether lipid metabolism - Frateuria soli
KEGG pathway fsg00565
Organism: Frateuria soli (Prokaryotes > Bacteria > other Gammaproteobacteria > Frateuria)
Projected from a reference pathway through KEGG orthologs, so not all of it need apply to this organism.
Class: Metabolism > Lipid metabolism

Reactions
O-1-Alk-1-enyl-2-acyl-sn-glycero-3-phosphoethanolamine => 1-(1-Alkenyl)-sn-glycero-3-phosphoethanolamine. O-1-Alk-1-enyl-2-acyl-sn-glycero-3-phosphoethanolamine + H2O <=> 1-(1-Alkenyl)-sn-glycero-3-phosphoethanolamine + Carboxylate (R07379, EC 3.1.1.4). Catalysed by phospholipase A1/A2: LQ771_10880.
1-Radyl-2-acyl-sn-glycero-3-phosphocholine => 1-Organyl-2-lyso-sn-glycero-3-phosphocholine. 1-Radyl-2-acyl-sn-glycero-3-phosphocholine + H2O <=> 1-Organyl-2-lyso-sn-glycero-3-phosphocholine + Carboxylate (R07387, EC 3.1.1.4). Catalysed by phospholipase A1/A2: LQ771_10880.
